Il7
Organism: Mus musculus (translated from human by orthology)
Evidence: text mining, prediction, high-throughput screens or automatic expansion of pathway diagrams; not curated as such by hand
Identifier: P10168
Protein name: Interleukin-7

Text-mined or predicted regulation:
- Stat5a (Signal transducer and activator of transcription 5A) induces transcription of Il7 [ExTRI; PMID 12811842, 18042802]
- Dlx4 (Homeobox protein DLX-4) induces transcription of Il7 [ExTRI; PMID 8660964]
- Gfi1 induces transcription of Il7 [ExTRI; PMID 18390712]
- Jun (Transcription factor Jun) induces transcription of Il7 [ENCODE-distal, ExTRI; PMID 23157741]
- Klf2 (Krueppel-like factor 2) induces transcription of Il7 [ExTRI; PMID 14565932]
- Myc (Myc proto-oncogene protein) induces transcription of Il7 [ExTRI; PMID 7510242]
- Nfat5 (Nuclear factor of activated T-cells 5) induces transcription of Il7 [ExTRI; PMID 21037089]
- Pax5 (Paired box protein Pax-5) induces transcription of Il7 [ExTRI; PMID 12811842]
- Preb (Guanine nucleotide-exchange factor SEC12) induces transcription of Il7 [ExTRI; PMID 1730410]
- Tp63 (Tumor protein 63) induces transcription of Il7 [ExTRI; PMID 24224652]
- Transcription factors without a cited paper, each regulates transcription of Il7: Bcl11a, Ep300, Hdac2, Jund, Nanog, Pou5f1, Sp1, Srf, Taf7, Tbp [ENCODE-distal]; Cebpa, Ctcf, E2f1, Hnf4a, Prdm14, Stat1, Tfap2c, Tp53 [PAZAR, DoRothEA confidence D]; Ebf1 [ENCODE-proximal]; Gata3, Tal1 [HOCOMOCO, PAZAR, DoRothEA confidence C]